Purine catabolism in Terrisporobacter glycolicus ERR2221120
Subsystem of AGORA2 Terrisporobacter glycolicus ERR2221120, a genome-scale metabolic model of Terrisporobacter glycolicus ERR2221120, version 2.01. It holds 10 reactions and 9 genes.

- 5-amino-1-(5-phospho-D-ribosyl)imidazole-4-carboxylate + H+ → 5-amino-1-(5-phospho-D-ribosyl)imidazole + CO2 in the cytosol. 5aizc decarboxylase (EC 4.1.1.21), encoded by (ERR2221120.contigs.RAST.CDS.340 and unknown gene) or ERR2221120.contigs.RAST.CDS.340.
- Adenosine + H2O + H+ → Inosine + Ammonium in the cytosol. Adenosine Deaminase (EC 3.5.4.4), encoded by ERR2221120.contigs.RAST.CDS.1317.
- Inosine + phosphate ⇌ Hypoxanthine + alpha-D-Ribose 1-phosphate in the cytosol. Purine-Nucleoside Phosphorylase (Inosine) (EC 2.4.2.1, 2.4.2.15), encoded by ERR2221120.contigs.RAST.CDS.2908 or ERR2221120.contigs.RAST.CDS.1699.
- Deoxyinosine + phosphate ⇌ 2-Deoxy-D-ribose 1-phosphate + Hypoxanthine in the cytosol. Purine-Nucleoside Phosphorylase (Deoxyinosine) (EC 2.4.2.1, 2.4.2.4), encoded by ERR2221120.contigs.RAST.CDS.2908 or ERR2221120.contigs.RAST.CDS.1699.
- 2-deoxyadenosine + phosphate ⇌ 2-Deoxy-D-ribose 1-phosphate + Adenine in the cytosol. Purine-Nucleoside Phosphorylase (Deoxyadenosine) (EC 2.4.2.1), encoded by ERR2221120.contigs.RAST.CDS.2908 or ERR2221120.contigs.RAST.CDS.1699.
- Deoxyguanosine + phosphate ⇌ 2-Deoxy-D-ribose 1-phosphate + Guanine in the cytosol. Purine-Nucleoside Phosphorylase (Deoxyguanosine) (EC 2.4.2.1, 2.4.2.4), encoded by ERR2221120.contigs.RAST.CDS.1699 or ERR2221120.contigs.RAST.CDS.2908.
- Guanosine + phosphate ⇌ Guanine + alpha-D-Ribose 1-phosphate in the cytosol. Purine-Nucleoside Phosphorylase (Guanosine) (EC 2.4.2.1, 2.4.2.15), encoded by ERR2221120.contigs.RAST.CDS.2908 or ERR2221120.contigs.RAST.CDS.1699.
- Adenosine + H2O → Adenine + D-ribose in the cytosol. adenosine hydrolase (EC 3.2.2.8), encoded by ERR2221120.contigs.RAST.CDS.1765.
- Diphosphate + Xanthosine 5-phosphate ⇌ 5-Phospho-alpha-D-ribose 1-diphosphate + Xanthine in the cytosol. Xanthine phosphoribosyltransferase, reversible (EC 2.4.2.22, 2.4.2.8), encoded by (ERR2221120.contigs.RAST.CDS.1556 or ERR2221120.contigs.RAST.CDS.2050) or ERR2221120.contigs.RAST.CDS.2030.
- H2O + NAD+ + Xanthine → H+ + NADH + Urate in the cytosol. Xanthine:NAD+ Oxidoreductase (EC 1.17.1.4), encoded by ERR2221120.contigs.RAST.CDS.1659 and unknown gene and ERR2221120.contigs.RAST.CDS.1659.

Genes: ERR2221120.contigs.RAST.CDS.340, ERR2221120.contigs.RAST.CDS.1317, ERR2221120.contigs.RAST.CDS.1765, ERR2221120.contigs.RAST.CDS.2908, ERR2221120.contigs.RAST.CDS.1699, ERR2221120.contigs.RAST.CDS.1556, ERR2221120.contigs.RAST.CDS.2050, ERR2221120.contigs.RAST.CDS.2030, ERR2221120.contigs.RAST.CDS.1659